External stimuli response > salinity > SOS (Salt Overly Sensitive) signalling pathway
Calamus simplicifolius, MapMan bin assignment (PLAZA 5.0)

Identifier: 26.6.1
Parent bin: External stimuli response > salinity
Child terms with annotated genes: External stimuli response > salinity > SOS (Salt Overly Sensitive) signalling pathway > sodium:proton antiporter (SOS1) (17); External stimuli response > salinity > SOS (Salt Overly Sensitive) signalling pathway > pyridoxal kinase (SOS4/SNO1) (2); External stimuli response > salinity > SOS (Salt Overly Sensitive) signalling pathway > regulatory factor (SOS5) (3)

External stimuli response > salinity > SOS (Salt Overly Sensitive) signalling pathway > sodium:proton antiporter (SOS1) (17):
CALSI_Maker00004719 CALSI_Maker00004731 CALSI_Maker00004735 CALSI_Maker00013624 CALSI_Maker00014811 CALSI_Maker00014813 CALSI_Maker00015027 CALSI_Maker00016333 CALSI_Maker00025432 CALSI_Maker00025433 CALSI_Maker00025434 CALSI_Maker00025508 CALSI_Maker00025518 CALSI_Maker00027321 CALSI_Maker00044950 CALSI_Maker00044955 CALSI_Maker00044968

External stimuli response > salinity > SOS (Salt Overly Sensitive) signalling pathway > pyridoxal kinase (SOS4/SNO1) (2):
CALSI_Maker00008529, CALSI_Maker00037321

External stimuli response > salinity > SOS (Salt Overly Sensitive) signalling pathway > regulatory factor (SOS5) (3):
CALSI_Maker00014855, CALSI_Maker00020886, CALSI_Maker00046899
